MapMan bin: RNA biosynthesis > transcriptional regulation > NIN-like  transcription factor superfamily > transcription factor (NLP)
Species: Glycine max
Database: MapMan bin assignment (MapMan store resource 533)
Identifier: 15.5.6.2
Parent bin: RNA biosynthesis > transcriptional regulation > NIN-like  transcription factor superfamily

Genes assigned to this bin (14):
- LOC100812527 (protein NLP9)
- LOC100797708 (protein NLP7)
- NINA (protein NODULE INCEPTION 1a)
- LOC100790922 (protein NLP4)
- LOC100792100 (protein NODULE INCEPTION 2a)
- LOC100785821 (protein NLP6)
- LOC100798024 (protein NLP2)
- LOC100785135 (protein NLP4)
- LOC100812210 (protein NLP9)
- LOC100804426 (protein NLP8)
- LOC100796074 (protein NODULE INCEPTION 2b)
- LOC100793770 (protein NLP9)
- LOC100780901 (protein NLP6)
- LOC100786118 (protein NLP6)
